Tetrahydrofolate interconversion in Enhydra lutris kenyoni

Class: One-carbon metabolism. Proteins placed by automatic annotation (unreviewed entries).

Member: glycine hydroxymethyltransferase (EC 2.1.2.1). Genes: LOC111139266 (A0A2Y9IEZ6), LOC111160147 (A0A2Y9KYI7)
  (6R)-5,10-methylene-5,6,7,8-tetrahydrofolate + glycine + H2O = (6S)-5,6,7,8-tetrahydrofolate + L-serine [RHEA:15481]
Member: methylenetetrahydrofolate reductase (NADPH) (EC 1.5.1.53); methylenetetrahydrofolate reductase [NAD(P)H] (EC 1.5.1.20). Genes: LOC111154700 (A0A2Y9K969)
  (6S)-5-methyl-5,6,7,8-tetrahydrofolate + NADP(+) = (6R)-5,10-methylene-5,6,7,8-tetrahydrofolate + NADPH + H(+) [RHEA:19817]
Member: methenyltetrahydrofolate cyclohydrolase (EC 3.5.4.9); formate--tetrahydrofolate ligase (EC 6.3.4.3). Genes: LOC111139993 (A0A2Y9IHI1)
  (6R)-5,10-methenyltetrahydrofolate + H2O = (6R)-10-formyltetrahydrofolate + H(+) [RHEA:23700]
  (6S)-5,6,7,8-tetrahydrofolate + formate + ATP = (6R)-10-formyltetrahydrofolate + ADP + phosphate [RHEA:20221]
Other members. Genes: LOC111158692 (A0A2Y9KRH0)
